Organism: Pseudoramibacter porci. Proteins placed by automatic annotation (unreviewed entries).

Sub-pathway: L-seryl-tRNA(Sec) from L-serine and tRNA(Sec)
Step 1 of 1: serine--tRNA ligase (EC 6.1.1.11). Genes: serS (FYJ52_03340, A0A7X2T9J3)
  tRNA(Ser) + L-serine + ATP = L-seryl-tRNA(Ser) + AMP + diphosphate + H(+) [RHEA:12292]
  tRNA(Sec) + L-serine + ATP = L-seryl-tRNA(Sec) + AMP + diphosphate + H(+) [RHEA:42580]

Pathway: selenocysteinyl-tRNA(Sec) biosynthesis (aminoacyl-trna biosynthesis) in Pseudoramibacter porci.
